Organism: Schinkia azotoformans LMG 9581. Proteins placed by automatic annotation (unreviewed entries).

Member: pyridoxal 5'-phosphate synthase (glutamine hydrolyzing) (EC 4.3.3.6). Genes: pdxS (BAZO_03096, K6E625)
  aldehydo-D-ribose 5-phosphate + D-glyceraldehyde 3-phosphate + L-glutamine = pyridoxal 5'-phosphate + L-glutamate + phosphate + 3 H2O + H(+) [RHEA:31507]
Member: pyridoxal 5'-phosphate synthase (glutamine hydrolyzing) (EC 4.3.3.6); glutaminase (EC 3.5.1.2). Genes: pdxT (BAZO_03101, K6D872)
  aldehydo-D-ribose 5-phosphate + D-glyceraldehyde 3-phosphate + L-glutamine = pyridoxal 5'-phosphate + L-glutamate + phosphate + 3 H2O + H(+) [RHEA:31507]
  L-glutamine + H2O = L-glutamate + NH4(+) [RHEA:15889]

Pathway: pyridoxal 5'-phosphate biosynthesis (cofactor biosynthesis) in Schinkia azotoformans LMG 9581.
